Organism: Nonomuraea soli. Proteins placed by automatic annotation (unreviewed entries).

Sub-pathway: CO(2) and formate from oxalate
Step 1 of 2: formyl-CoA transferase (EC 2.8.3.16). Genes: frc (HNR30_000492, A0A7W0CDR8)
  formyl-CoA + oxalate = oxalyl-CoA + formate [RHEA:16545]

Pathway: oxalate degradation (metabolic intermediate degradation) in Nonomuraea soli.
